# Protein modification > lipidation > glycophosphatidylinositol (GPI) anchor addition > GPI pre-assembly > mannosyltransferase-II (PIG-V)

Organism: Oryza alta
Source: MapMan bin assignment (PLAZA 5.0)

Genes assigned to this bin (2):
- GWHGAZTO015158
- GWHGAZTO066997

Identifier: 18.3.4.1.4
Parent bin: Protein modification > lipidation > glycophosphatidylinositol (GPI) anchor addition > GPI pre-assembly
